Regulon: LOC_Os11g13840 targets (part 6 of 10)
Species: Oryza sativa Japonica Group
Database: PlantRegMap

Genes with the motif in their promoter, continued:
LOC_Os06g08300 LOC_Os06g08320 LOC_Os06g08350 LOC_Os06g08380 LOC_Os06g08390 LOC_Os06g08410 LOC_Os06g08460 LOC_Os06g08500 LOC_Os06g08510 LOC_Os06g08520 LOC_Os06g08564 LOC_Os06g08620 LOC_Os06g08660 LOC_Os06g08680 LOC_Os06g08720 LOC_Os06g08740 LOC_Os06g08760 LOC_Os06g08790 LOC_Os06g08800 LOC_Os06g08810 LOC_Os06g08830 LOC_Os06g08840 LOC_Os06g08870 LOC_Os06g08900 LOC_Os06g08920
LOC_Os06g08960 LOC_Os06g09000 LOC_Os06g09030 LOC_Os06g09040 LOC_Os06g09050 LOC_Os06g09060 LOC_Os06g09080 LOC_Os06g09120 LOC_Os06g09160 LOC_Os06g09170 LOC_Os06g09210 LOC_Os06g09220 LOC_Os06g09260 LOC_Os06g09290 LOC_Os06g09310 LOC_Os06g09380 LOC_Os06g09400 LOC_Os06g09540 LOC_Os06g09550 LOC_Os06g09560 LOC_Os06g09570 LOC_Os06g09620 LOC_Os06g09630 LOC_Os06g09640 LOC_Os06g09660
LOC_Os06g09790 LOC_Os06g09800 LOC_Os06g09810 LOC_Os06g09830 LOC_Os06g09840 LOC_Os06g09860 LOC_Os06g09880 LOC_Os06g09910 LOC_Os06g09920 LOC_Os06g09930 LOC_Os06g09940 LOC_Os06g09950 LOC_Os06g09960 LOC_Os06g10000 LOC_Os06g10170 LOC_Os06g10220 LOC_Os06g10240 LOC_Os06g10280 LOC_Os06g10300 LOC_Os06g10320 LOC_Os06g10330 LOC_Os06g10370 LOC_Os06g10400 LOC_Os06g10410 LOC_Os06g10420
LOC_Os06g10440 LOC_Os06g10450 LOC_Os06g10460 LOC_Os06g10560 LOC_Os06g10570 LOC_Os06g10600 LOC_Os06g10690 LOC_Os06g10700 LOC_Os06g10770 LOC_Os06g10800 LOC_Os06g10810 LOC_Os06g10840 LOC_Os06g10920 LOC_Os06g10930 LOC_Os06g10940 LOC_Os06g10950 LOC_Os06g11010 LOC_Os06g11080 LOC_Os06g11100 LOC_Os06g11110 LOC_Os06g11120 LOC_Os06g11180 LOC_Os06g11220 LOC_Os06g11240 LOC_Os06g11260
LOC_Os06g11308 LOC_Os06g11330 LOC_Os06g11370 LOC_Os06g11420 LOC_Os06g11430 LOC_Os06g11450 LOC_Os06g11500 LOC_Os06g11520 LOC_Os06g11530 LOC_Os06g11640 LOC_Os06g11670 LOC_Os06g11700 LOC_Os06g11720 LOC_Os06g11740 LOC_Os06g11790 LOC_Os06g11800 LOC_Os06g11820 LOC_Os06g11840 LOC_Os06g11850 LOC_Os06g11860 LOC_Os06g11870 LOC_Os06g11930 LOC_Os06g11940 LOC_Os06g12000 LOC_Os06g12030
LOC_Os06g12060 LOC_Os06g12070 LOC_Os06g12080 LOC_Os06g12110 LOC_Os06g12120 LOC_Os06g12129 LOC_Os06g12160 LOC_Os06g12190 LOC_Os06g12210 LOC_Os06g12220 LOC_Os06g12290 LOC_Os06g12300 LOC_Os06g12340 LOC_Os06g12360 LOC_Os06g12370 LOC_Os06g12380 LOC_Os06g12400 LOC_Os06g12410 LOC_Os06g12440 LOC_Os06g12490 LOC_Os06g12520 LOC_Os06g12530 LOC_Os06g12590 LOC_Os06g12600 LOC_Os06g12640
LOC_Os06g12660 LOC_Os06g12680 LOC_Os06g12780 LOC_Os06g12810 LOC_Os06g12820 LOC_Os06g12850 LOC_Os06g12860 LOC_Os06g12890 LOC_Os06g12910 LOC_Os06g12930 LOC_Os06g12940 LOC_Os06g12950 LOC_Os06g12990 LOC_Os06g13000 LOC_Os06g13010 LOC_Os06g13020 LOC_Os06g13040 LOC_Os06g13060 LOC_Os06g13080 LOC_Os06g13090 LOC_Os06g13110 LOC_Os06g13170 LOC_Os06g13220 LOC_Os06g13330 LOC_Os06g13370
LOC_Os06g13380 LOC_Os06g13420 LOC_Os06g13470 LOC_Os06g13520 LOC_Os06g13580 LOC_Os06g13600 LOC_Os06g13630 LOC_Os06g13640 LOC_Os06g13650 LOC_Os06g13660 LOC_Os06g13670 LOC_Os06g13680 LOC_Os06g13710 LOC_Os06g13780 LOC_Os06g13830 LOC_Os06g13839 LOC_Os06g13860 LOC_Os06g13890 LOC_Os06g13910 LOC_Os06g13950 LOC_Os06g13960 LOC_Os06g13990 LOC_Os06g13999 LOC_Os06g14010 LOC_Os06g14020
LOC_Os06g14030 LOC_Os06g14040 LOC_Os06g14060 LOC_Os06g14070 LOC_Os06g14080 LOC_Os06g14090 LOC_Os06g14140 LOC_Os06g14170 LOC_Os06g14180 LOC_Os06g14190 LOC_Os06g14260 LOC_Os06g14270 LOC_Os06g14280 LOC_Os06g14300 LOC_Os06g14340 LOC_Os06g14420 LOC_Os06g14430 LOC_Os06g14440 LOC_Os06g14490 LOC_Os06g14500 LOC_Os06g14520 LOC_Os06g14530 LOC_Os06g14540 LOC_Os06g14580 LOC_Os06g14620
LOC_Os06g14650 LOC_Os06g14690 LOC_Os06g14700 LOC_Os06g14710 LOC_Os06g14730 LOC_Os06g14750 LOC_Os06g14770 LOC_Os06g14810 LOC_Os06g14830 LOC_Os06g14860 LOC_Os06g14920 LOC_Os06g14940 LOC_Os06g14950 LOC_Os06g14960 LOC_Os06g15080 LOC_Os06g15130 LOC_Os06g15180 LOC_Os06g15200 LOC_Os06g15210 LOC_Os06g15240 LOC_Os06g15280 LOC_Os06g15360 LOC_Os06g15370 LOC_Os06g15380 LOC_Os06g15410
LOC_Os06g15480 LOC_Os06g15490 LOC_Os06g15520 LOC_Os06g15550 LOC_Os06g15600 LOC_Os06g15620 LOC_Os06g15640 LOC_Os06g15670 LOC_Os06g15700 LOC_Os06g15900 LOC_Os06g15920 LOC_Os06g15980 LOC_Os06g15995 LOC_Os06g16020 LOC_Os06g16030 LOC_Os06g16040 LOC_Os06g16060 LOC_Os06g16110 LOC_Os06g16130 LOC_Os06g16140 LOC_Os06g16150 LOC_Os06g16170 LOC_Os06g16190 LOC_Os06g16210 LOC_Os06g16220
LOC_Os06g16280 LOC_Os06g16290 LOC_Os06g16360 LOC_Os06g16530 LOC_Os06g16560 LOC_Os06g16610 LOC_Os06g16620 LOC_Os06g16710 LOC_Os06g16750 LOC_Os06g16840 LOC_Os06g16919 LOC_Os06g16950 LOC_Os06g16960 LOC_Os06g17050 LOC_Os06g17070 LOC_Os06g17090 LOC_Os06g17100 LOC_Os06g17130 LOC_Os06g17140 LOC_Os06g17210 LOC_Os06g17250 LOC_Os06g17260 LOC_Os06g17270 LOC_Os06g17280 LOC_Os06g17300
LOC_Os06g17400 LOC_Os06g17460 LOC_Os06g17480 LOC_Os06g17500 LOC_Os06g17510 LOC_Os06g17570 LOC_Os06g17580 LOC_Os06g17590 LOC_Os06g17600 LOC_Os06g17610 LOC_Os06g17629 LOC_Os06g17690 LOC_Os06g17700 LOC_Os06g17720 LOC_Os06g17730 LOC_Os06g17810 LOC_Os06g17840 LOC_Os06g17870 LOC_Os06g17880 LOC_Os06g17890 LOC_Os06g17920 LOC_Os06g17930 LOC_Os06g18040 LOC_Os06g18160 LOC_Os06g18690
LOC_Os06g18710 LOC_Os06g18720 LOC_Os06g18790 LOC_Os06g18800 LOC_Os06g18860 LOC_Os06g18870 LOC_Os06g18920 LOC_Os06g18980 LOC_Os06g19030 LOC_Os06g19040 LOC_Os06g19110 LOC_Os06g19220 LOC_Os06g19390 LOC_Os06g19420 LOC_Os06g19460 LOC_Os06g19480 LOC_Os06g19500 LOC_Os06g19540 LOC_Os06g19570 LOC_Os06g19590 LOC_Os06g19610 LOC_Os06g19620 LOC_Os06g19650 LOC_Os06g19700 LOC_Os06g19730
LOC_Os06g19770 LOC_Os06g19790 LOC_Os06g19800 LOC_Os06g19810 LOC_Os06g19820 LOC_Os06g19870 LOC_Os06g19880 LOC_Os06g19900 LOC_Os06g19940 LOC_Os06g19970 LOC_Os06g20010 LOC_Os06g20020 LOC_Os06g20030 LOC_Os06g20050 LOC_Os06g20060 LOC_Os06g20090 LOC_Os06g20110 LOC_Os06g20130 LOC_Os06g20160 LOC_Os06g20180 LOC_Os06g20190 LOC_Os06g20230 LOC_Os06g20300 LOC_Os06g20310 LOC_Os06g20380
LOC_Os06g20410 LOC_Os06g20440 LOC_Os06g20460 LOC_Os06g20470 LOC_Os06g20500 LOC_Os06g20520 LOC_Os06g20530 LOC_Os06g20640 LOC_Os06g20740 LOC_Os06g20760 LOC_Os06g20840 LOC_Os06g20890 LOC_Os06g20930 LOC_Os06g21080 LOC_Os06g21150 LOC_Os06g21190 LOC_Os06g21290 LOC_Os06g21320 LOC_Os06g21340 LOC_Os06g21360 LOC_Os06g21380 LOC_Os06g21410 LOC_Os06g21420 LOC_Os06g21430 LOC_Os06g21440
LOC_Os06g21480 LOC_Os06g21550 LOC_Os06g21660 LOC_Os06g21830 LOC_Os06g21880 LOC_Os06g21950 LOC_Os06g21980 LOC_Os06g22090 LOC_Os06g22110 LOC_Os06g22120 LOC_Os06g22140 LOC_Os06g22150 LOC_Os06g22170 LOC_Os06g22180 LOC_Os06g22200 LOC_Os06g22210 LOC_Os06g22260 LOC_Os06g22280 LOC_Os06g22290 LOC_Os06g22330 LOC_Os06g22350 LOC_Os06g22370 LOC_Os06g22390 LOC_Os06g22400 LOC_Os06g22410
LOC_Os06g22440 LOC_Os06g22520 LOC_Os06g22530 LOC_Os06g22540 LOC_Os06g22590 LOC_Os06g22640 LOC_Os06g22660 LOC_Os06g22690 LOC_Os06g22800 LOC_Os06g22820 LOC_Os06g22829 LOC_Os06g22840 LOC_Os06g22860 LOC_Os06g22990 LOC_Os06g23030 LOC_Os06g23040 LOC_Os06g23050 LOC_Os06g23100 LOC_Os06g23140 LOC_Os06g23160 LOC_Os06g23180 LOC_Os06g23260 LOC_Os06g23300 LOC_Os06g23330 LOC_Os06g23380
LOC_Os06g23504 LOC_Os06g23530 LOC_Os06g23580 LOC_Os06g23620 LOC_Os06g23650 LOC_Os06g23684 LOC_Os06g23750 LOC_Os06g23770 LOC_Os06g23775 LOC_Os06g23800 LOC_Os06g23810 LOC_Os06g23820 LOC_Os06g23830 LOC_Os06g23900 LOC_Os06g24000 LOC_Os06g24030 LOC_Os06g24040 LOC_Os06g24080 LOC_Os06g24150 LOC_Os06g24160 LOC_Os06g24240 LOC_Os06g24260 LOC_Os06g24320 LOC_Os06g24370 LOC_Os06g24420
LOC_Os06g24460 LOC_Os06g24480 LOC_Os06g24500 LOC_Os06g24550 LOC_Os06g24560 LOC_Os06g24580 LOC_Os06g24610 LOC_Os06g24620 LOC_Os06g24630 LOC_Os06g24640 LOC_Os06g24711 LOC_Os06g24770 LOC_Os06g24800 LOC_Os06g24830 LOC_Os06g24910 LOC_Os06g24920 LOC_Os06g25000 LOC_Os06g25070 LOC_Os06g25090 LOC_Os06g25150 LOC_Os06g25240 LOC_Os06g25330 LOC_Os06g25420 LOC_Os06g25470 LOC_Os06g25510
LOC_Os06g25590 LOC_Os06g25770 LOC_Os06g25940 LOC_Os06g25960 LOC_Os06g25980 LOC_Os06g25990 LOC_Os06g26020 LOC_Os06g26080 LOC_Os06g26130 LOC_Os06g26170 LOC_Os06g26180 LOC_Os06g26270 LOC_Os06g26280 LOC_Os06g26330 LOC_Os06g26340 LOC_Os06g27510 LOC_Os06g27570 LOC_Os06g27610 LOC_Os06g27620 LOC_Os06g27640 LOC_Os06g27650 LOC_Os06g27800 LOC_Os06g27860 LOC_Os06g27900 LOC_Os06g27920
LOC_Os06g28090 LOC_Os06g28110 LOC_Os06g28160 LOC_Os06g28230 LOC_Os06g28290 LOC_Os06g28330 LOC_Os06g28390 LOC_Os06g28470 LOC_Os06g28520 LOC_Os06g28600 LOC_Os06g28660 LOC_Os06g28670 LOC_Os06g28680 LOC_Os06g28700 LOC_Os06g28790 LOC_Os06g28870 LOC_Os06g28900 LOC_Os06g28950 LOC_Os06g28960 LOC_Os06g29010 LOC_Os06g29060 LOC_Os06g29100 LOC_Os06g29120 LOC_Os06g29190 LOC_Os06g29200
LOC_Os06g29270 LOC_Os06g29290 LOC_Os06g29330 LOC_Os06g29360 LOC_Os06g29370 LOC_Os06g29380 LOC_Os06g29430 LOC_Os06g29490 LOC_Os06g29540 LOC_Os06g29660 LOC_Os06g29670 LOC_Os06g29690 LOC_Os06g29700 LOC_Os06g29710 LOC_Os06g29844 LOC_Os06g29860 LOC_Os06g29880 LOC_Os06g29940 LOC_Os06g30020 LOC_Os06g30030 LOC_Os06g30070 LOC_Os06g30130 LOC_Os06g30160 LOC_Os06g30210 LOC_Os06g30230
LOC_Os06g30240 LOC_Os06g30250 LOC_Os06g30300 LOC_Os06g30330 LOC_Os06g30370 LOC_Os06g30390 LOC_Os06g30400 LOC_Os06g30420 LOC_Os06g30460 LOC_Os06g30470 LOC_Os06g30570 LOC_Os06g30600 LOC_Os06g30620 LOC_Os06g30650 LOC_Os06g30660 LOC_Os06g30760 LOC_Os06g30770 LOC_Os06g30780 LOC_Os06g30790 LOC_Os06g30830 LOC_Os06g30850 LOC_Os06g30860 LOC_Os06g30870 LOC_Os06g30880 LOC_Os06g30894
LOC_Os06g30910 LOC_Os06g30920 LOC_Os06g30940 LOC_Os06g30980 LOC_Os06g31010 LOC_Os06g31050 LOC_Os06g31060 LOC_Os06g31170 LOC_Os06g31210 LOC_Os06g31220 LOC_Os06g31230 LOC_Os06g31240 LOC_Os06g31290 LOC_Os06g31340 LOC_Os06g31360 LOC_Os06g31380 LOC_Os06g31390 LOC_Os06g31400 LOC_Os06g31470 LOC_Os06g31520 LOC_Os06g31630 LOC_Os06g31660 LOC_Os06g31710 LOC_Os06g31720 LOC_Os06g31740
LOC_Os06g31760 LOC_Os06g31770 LOC_Os06g31780 LOC_Os06g31860 LOC_Os06g31880 LOC_Os06g32220 LOC_Os06g32310 LOC_Os06g32360 LOC_Os06g32410 LOC_Os06g32420 LOC_Os06g32440 LOC_Os06g32460 LOC_Os06g32500 LOC_Os06g32520 LOC_Os06g32630 LOC_Os06g32750 LOC_Os06g32800 LOC_Os06g32840 LOC_Os06g32850 LOC_Os06g32920 LOC_Os06g32970 LOC_Os06g33020 LOC_Os06g33060 LOC_Os06g33080 LOC_Os06g33090
LOC_Os06g33110 LOC_Os06g33130 LOC_Os06g33140 LOC_Os06g33160 LOC_Os06g33170 LOC_Os06g33210 LOC_Os06g33250 LOC_Os06g33300 LOC_Os06g33340 LOC_Os06g33350 LOC_Os06g33360 LOC_Os06g33420 LOC_Os06g33460 LOC_Os06g33470 LOC_Os06g33480 LOC_Os06g33490 LOC_Os06g33510 LOC_Os06g33520 LOC_Os06g33530 LOC_Os06g33549 LOC_Os06g33570 LOC_Os06g33590 LOC_Os06g33600 LOC_Os06g33620 LOC_Os06g33730
LOC_Os06g33750 LOC_Os06g33759 LOC_Os06g33870 LOC_Os06g33910 LOC_Os06g33970 LOC_Os06g33980 LOC_Os06g33990 LOC_Os06g34060 LOC_Os06g34070 LOC_Os06g34080 LOC_Os06g34140 LOC_Os06g34180 LOC_Os06g34190 LOC_Os06g34350 LOC_Os06g34360 LOC_Os06g34420 LOC_Os06g34440 LOC_Os06g34470 LOC_Os06g34520 LOC_Os06g34530 LOC_Os06g34600 LOC_Os06g34610 LOC_Os06g34620 LOC_Os06g34630 LOC_Os06g34640
LOC_Os06g34690 LOC_Os06g34710 LOC_Os06g34730 LOC_Os06g34770 LOC_Os06g34810 LOC_Os06g34840 LOC_Os06g34860 LOC_Os06g34870 LOC_Os06g34880 LOC_Os06g34930 LOC_Os06g34990 LOC_Os06g35000 LOC_Os06g35100 LOC_Os06g35160 LOC_Os06g35230 LOC_Os06g35370 LOC_Os06g35440 LOC_Os06g35450 LOC_Os06g35490 LOC_Os06g35510 LOC_Os06g35524 LOC_Os06g35574 LOC_Os06g35580 LOC_Os06g35730 LOC_Os06g35740
LOC_Os06g35770 LOC_Os06g35790 LOC_Os06g35840 LOC_Os06g35890 LOC_Os06g35950 LOC_Os06g35990 LOC_Os06g36000 LOC_Os06g36030 LOC_Os06g36040 LOC_Os06g36080 LOC_Os06g36160 LOC_Os06g36170 LOC_Os06g36220 LOC_Os06g36230 LOC_Os06g36250 LOC_Os06g36400 LOC_Os06g36430 LOC_Os06g36510 LOC_Os06g36630 LOC_Os06g36650 LOC_Os06g36660 LOC_Os06g36700 LOC_Os06g36710 LOC_Os06g36740 LOC_Os06g36760
LOC_Os06g36770 LOC_Os06g36800 LOC_Os06g36810 LOC_Os06g36830 LOC_Os06g36840 LOC_Os06g36880 LOC_Os06g36910 LOC_Os06g36920 LOC_Os06g36930 LOC_Os06g36980 LOC_Os06g37000 LOC_Os06g37020 LOC_Os06g37050 LOC_Os06g37070 LOC_Os06g37090 LOC_Os06g37140 LOC_Os06g37280 LOC_Os06g37290 LOC_Os06g37300 LOC_Os06g37410 LOC_Os06g37430 LOC_Os06g37440 LOC_Os06g37460 LOC_Os06g37490 LOC_Os06g37600
LOC_Os06g37620 LOC_Os06g37630 LOC_Os06g37640 LOC_Os06g37700 LOC_Os06g37740 LOC_Os06g37760 LOC_Os06g37800 LOC_Os06g37830 LOC_Os06g37880 LOC_Os06g37980 LOC_Os06g38050 LOC_Os06g38056 LOC_Os06g38130 LOC_Os06g38140 LOC_Os06g38150 LOC_Os06g38170 LOC_Os06g38250 LOC_Os06g38310 LOC_Os06g38330 LOC_Os06g38360 LOC_Os06g38370 LOC_Os06g38380 LOC_Os06g38390 LOC_Os06g38400 LOC_Os06g38430
LOC_Os06g38500 LOC_Os06g38660 LOC_Os06g38720 LOC_Os06g38764 LOC_Os06g38810 LOC_Os06g38850 LOC_Os06g38970 LOC_Os06g38980 LOC_Os06g39000 LOC_Os06g39030 LOC_Os06g39070 LOC_Os06g39080 LOC_Os06g39100 LOC_Os06g39140 LOC_Os06g39170 LOC_Os06g39200 LOC_Os06g39220 LOC_Os06g39280 LOC_Os06g39400 LOC_Os06g39410 LOC_Os06g39460 LOC_Os06g39470 LOC_Os06g39500 LOC_Os06g39515 LOC_Os06g39520
LOC_Os06g39550 LOC_Os06g39560 LOC_Os06g39580 LOC_Os06g39610 LOC_Os06g39640 LOC_Os06g39650 LOC_Os06g39660 LOC_Os06g39670 LOC_Os06g39680 LOC_Os06g39780 LOC_Os06g39810 LOC_Os06g39830 LOC_Os06g39850 LOC_Os06g39875 LOC_Os06g39880 LOC_Os06g39906 LOC_Os06g39940 LOC_Os06g40010 LOC_Os06g40020 LOC_Os06g40040 LOC_Os06g40050 LOC_Os06g40060 LOC_Os06g40090 LOC_Os06g40110 LOC_Os06g40120
LOC_Os06g40130 LOC_Os06g40140 LOC_Os06g40200 LOC_Os06g40210 LOC_Os06g40220 LOC_Os06g40230 LOC_Os06g40240 LOC_Os06g40250 LOC_Os06g40270 LOC_Os06g40330 LOC_Os06g40360 LOC_Os06g40390 LOC_Os06g40410 LOC_Os06g40420 LOC_Os06g40440 LOC_Os06g40500 LOC_Os06g40510 LOC_Os06g40530 LOC_Os06g40540 LOC_Os06g40560 LOC_Os06g40570 LOC_Os06g40600 LOC_Os06g40609 LOC_Os06g40670 LOC_Os06g40730
LOC_Os06g40740 LOC_Os06g40760 LOC_Os06g40770 LOC_Os06g40790 LOC_Os06g40809 LOC_Os06g40860 LOC_Os06g40990 LOC_Os06g41030 LOC_Os06g41060 LOC_Os06g41090 LOC_Os06g41110 LOC_Os06g41150 LOC_Os06g41160 LOC_Os06g41210 LOC_Os06g41270 LOC_Os06g41390 LOC_Os06g41550 LOC_Os06g41580 LOC_Os06g41590 LOC_Os06g41600 LOC_Os06g41610 LOC_Os06g41630 LOC_Os06g41650 LOC_Os06g41680 LOC_Os06g41690
LOC_Os06g41740 LOC_Os06g41750 LOC_Os06g41800 LOC_Os06g41820 LOC_Os06g41830 LOC_Os06g41850 LOC_Os06g41870 LOC_Os06g41890 LOC_Os06g41910 LOC_Os06g41980 LOC_Os06g41990 LOC_Os06g42020 LOC_Os06g42050 LOC_Os06g42140 LOC_Os06g42200 LOC_Os06g42210 LOC_Os06g42220 LOC_Os06g42250 LOC_Os06g42260 LOC_Os06g42290 LOC_Os06g42310 LOC_Os06g42320 LOC_Os06g42330 LOC_Os06g42340 LOC_Os06g42350
LOC_Os06g42370 LOC_Os06g42390 LOC_Os06g42410 LOC_Os06g42430 LOC_Os06g42440 LOC_Os06g42460 LOC_Os06g42520 LOC_Os06g42530 LOC_Os06g42550 LOC_Os06g42560 LOC_Os06g42580 LOC_Os06g42600 LOC_Os06g42620 LOC_Os06g42640 LOC_Os06g42650 LOC_Os06g42660 LOC_Os06g42690 LOC_Os06g42710 LOC_Os06g42730 LOC_Os06g42770 LOC_Os06g42780 LOC_Os06g42790 LOC_Os06g42824 LOC_Os06g42840 LOC_Os06g42900
LOC_Os06g42910 LOC_Os06g42930 LOC_Os06g42990 LOC_Os06g43010 LOC_Os06g43044 LOC_Os06g43060 LOC_Os06g43070 LOC_Os06g43080 LOC_Os06g43090 LOC_Os06g43110 LOC_Os06g43120 LOC_Os06g43160 LOC_Os06g43170 LOC_Os06g43210 LOC_Os06g43240 LOC_Os06g43250 LOC_Os06g43280 LOC_Os06g43304 LOC_Os06g43430 LOC_Os06g43440 LOC_Os06g43540 LOC_Os06g43550 LOC_Os06g43560 LOC_Os06g43570 LOC_Os06g43580
LOC_Os06g43630 LOC_Os06g43660 LOC_Os06g43680 LOC_Os06g43710 LOC_Os06g43720 LOC_Os06g43790 LOC_Os06g43820 LOC_Os06g43830 LOC_Os06g43840 LOC_Os06g43850 LOC_Os06g43875 LOC_Os06g43890 LOC_Os06g43900 LOC_Os06g43910 LOC_Os06g43940 LOC_Os06g43950 LOC_Os06g43970 LOC_Os06g44000 LOC_Os06g44040 LOC_Os06g44050 LOC_Os06g44100 LOC_Os06g44150 LOC_Os06g44170 LOC_Os06g44190 LOC_Os06g44210
LOC_Os06g44230 LOC_Os06g44240 LOC_Os06g44250 LOC_Os06g44330 LOC_Os06g44350 LOC_Os06g44380 LOC_Os06g44390 LOC_Os06g44440 LOC_Os06g44540 LOC_Os06g44550 LOC_Os06g44570 LOC_Os06g44650 LOC_Os06g44660 LOC_Os06g44680 LOC_Os06g44700 LOC_Os06g44740 LOC_Os06g44760 LOC_Os06g44770 LOC_Os06g44790 LOC_Os06g44800 LOC_Os06g44810 LOC_Os06g44820 LOC_Os06g44830 LOC_Os06g44860 LOC_Os06g44870
LOC_Os06g44900 LOC_Os06g44910 LOC_Os06g44970 LOC_Os06g44980 LOC_Os06g45020 LOC_Os06g45050 LOC_Os06g45070 LOC_Os06g45120 LOC_Os06g45140 LOC_Os06g45170 LOC_Os06g45184 LOC_Os06g45220 LOC_Os06g45240 LOC_Os06g45250 LOC_Os06g45260 LOC_Os06g45310 LOC_Os06g45330 LOC_Os06g45360 LOC_Os06g45370 LOC_Os06g45390 LOC_Os06g45410 LOC_Os06g45440 LOC_Os06g45460 LOC_Os06g45470 LOC_Os06g45490
LOC_Os06g45510 LOC_Os06g45540 LOC_Os06g45560 LOC_Os06g45570 LOC_Os06g45600 LOC_Os06g45640 LOC_Os06g45670 LOC_Os06g45680 LOC_Os06g45760 LOC_Os06g45770 LOC_Os06g45780 LOC_Os06g45800 LOC_Os06g45880 LOC_Os06g45910 LOC_Os06g45930 LOC_Os06g45950 LOC_Os06g45970 LOC_Os06g46000 LOC_Os06g46010 LOC_Os06g46020 LOC_Os06g46050 LOC_Os06g46090 LOC_Os06g46180 LOC_Os06g46210 LOC_Os06g46240
LOC_Os06g46284 LOC_Os06g46310 LOC_Os06g46390 LOC_Os06g46400 LOC_Os06g46450 LOC_Os06g46470 LOC_Os06g46540 LOC_Os06g46550 LOC_Os06g46560 LOC_Os06g46570 LOC_Os06g46580 LOC_Os06g46590 LOC_Os06g46680 LOC_Os06g46710 LOC_Os06g46720 LOC_Os06g46730 LOC_Os06g46770 LOC_Os06g46780 LOC_Os06g46799 LOC_Os06g46830 LOC_Os06g46840 LOC_Os06g46870 LOC_Os06g46880 LOC_Os06g46890 LOC_Os06g46960
LOC_Os06g47010 LOC_Os06g47020 LOC_Os06g47030 LOC_Os06g47040 LOC_Os06g47060 LOC_Os06g47100 LOC_Os06g47110 LOC_Os06g47120 LOC_Os06g47130 LOC_Os06g47140 LOC_Os06g47210 LOC_Os06g47270 LOC_Os06g47290 LOC_Os06g47300 LOC_Os06g47320 LOC_Os06g47450 LOC_Os06g47480 LOC_Os06g47550 LOC_Os06g47560 LOC_Os06g47570 LOC_Os06g47590 LOC_Os06g47610 LOC_Os06g47630 LOC_Os06g47690 LOC_Os06g47780
LOC_Os06g47830 LOC_Os06g47834 LOC_Os06g47840 LOC_Os06g47850 LOC_Os06g47870 LOC_Os06g47880 LOC_Os06g47940 LOC_Os06g47960 LOC_Os06g48040 LOC_Os06g48100 LOC_Os06g48110 LOC_Os06g48170 LOC_Os06g48190 LOC_Os06g48210 LOC_Os06g48220 LOC_Os06g48230 LOC_Os06g48235 LOC_Os06g48260 LOC_Os06g48280 LOC_Os06g48290 LOC_Os06g48350 LOC_Os06g48430 LOC_Os06g48510 LOC_Os06g48534 LOC_Os06g48570
LOC_Os06g48590 LOC_Os06g48600 LOC_Os06g48620 LOC_Os06g48630 LOC_Os06g48660 LOC_Os06g48680 LOC_Os06g48700 LOC_Os06g48720 LOC_Os06g48750 LOC_Os06g48760 LOC_Os06g48780 LOC_Os06g48790 LOC_Os06g48860 LOC_Os06g48889 LOC_Os06g48930 LOC_Os06g48970 LOC_Os06g48980 LOC_Os06g49070 LOC_Os06g49080 LOC_Os06g49090 LOC_Os06g49100 LOC_Os06g49140 LOC_Os06g49150 LOC_Os06g49170 LOC_Os06g49185
LOC_Os06g49200 LOC_Os06g49260 LOC_Os06g49290 LOC_Os06g49310 LOC_Os06g49320 LOC_Os06g49330 LOC_Os06g49350 LOC_Os06g49360 LOC_Os06g49370 LOC_Os06g49420 LOC_Os06g49430 LOC_Os06g49440 LOC_Os06g49460 LOC_Os06g49490 LOC_Os06g49505 LOC_Os06g49510 LOC_Os06g49520 LOC_Os06g49530 LOC_Os06g49570 LOC_Os06g49620 LOC_Os06g49640 LOC_Os06g49650 LOC_Os06g49660 LOC_Os06g49710 LOC_Os06g49730
LOC_Os06g49740 LOC_Os06g49750 LOC_Os06g49780 LOC_Os06g49810 LOC_Os06g49830 LOC_Os06g49860 LOC_Os06g49870 LOC_Os06g49960 LOC_Os06g49980 LOC_Os06g50000 LOC_Os06g50010 LOC_Os06g50040 LOC_Os06g50060 LOC_Os06g50090 LOC_Os06g50110 LOC_Os06g50130 LOC_Os06g50140 LOC_Os06g50170 LOC_Os06g50290 LOC_Os06g50340 LOC_Os06g50350 LOC_Os06g50360 LOC_Os06g50410 LOC_Os06g50430 LOC_Os06g50450
LOC_Os06g50460 LOC_Os06g50480 LOC_Os06g50580 LOC_Os06g50590 LOC_Os06g50620 LOC_Os06g50630 LOC_Os06g50650 LOC_Os06g50659 LOC_Os06g50679 LOC_Os06g50715 LOC_Os06g50733 LOC_Os06g50760 LOC_Os06g50770 LOC_Os06g50780 LOC_Os06g50789 LOC_Os06g50800 LOC_Os06g50809 LOC_Os06g50880 LOC_Os06g50890 LOC_Os06g50910 LOC_Os06g50920 LOC_Os06g50960 LOC_Os06g50970 LOC_Os06g51029 LOC_Os06g51070
LOC_Os06g51130 LOC_Os06g51140 LOC_Os06g51180 LOC_Os06g51200 LOC_Os06g51210 LOC_Os06g51250 LOC_Os06g51270 LOC_Os06g51300 LOC_Os06g51340 LOC_Os06g51350 LOC_Os06g51370 LOC_Os06g51400 LOC_Os06g51460 LOC_Os06g51500 LOC_Os07g01030 LOC_Os07g01100 LOC_Os07g01130 LOC_Os07g01170 LOC_Os07g01190 LOC_Os07g01260 LOC_Os07g01330 LOC_Os07g01350 LOC_Os07g01380 LOC_Os07g01420 LOC_Os07g01450
LOC_Os07g01470 LOC_Os07g01570 LOC_Os07g01580 LOC_Os07g01600 LOC_Os07g01610 LOC_Os07g01650 LOC_Os07g01680 LOC_Os07g01690 LOC_Os07g01710 LOC_Os07g01730 LOC_Os07g01760 LOC_Os07g01850 LOC_Os07g01870 LOC_Os07g01880 LOC_Os07g01920 LOC_Os07g01930 LOC_Os07g01950 LOC_Os07g01970 LOC_Os07g01990 LOC_Os07g02030 LOC_Os07g02040 LOC_Os07g02050 LOC_Os07g02070 LOC_Os07g02080 LOC_Os07g02120
LOC_Os07g02180 LOC_Os07g02192 LOC_Os07g02240 LOC_Os07g02250 LOC_Os07g02270 LOC_Os07g02280 LOC_Os07g02290 LOC_Os07g02370 LOC_Os07g02390 LOC_Os07g02400 LOC_Os07g02420 LOC_Os07g02440 LOC_Os07g02470 LOC_Os07g02490 LOC_Os07g02540 LOC_Os07g02620 LOC_Os07g02760 LOC_Os07g02780 LOC_Os07g02840 LOC_Os07g02910 LOC_Os07g02930 LOC_Os07g02950 LOC_Os07g02960 LOC_Os07g03070 LOC_Os07g03080
LOC_Os07g03090 LOC_Os07g03110 LOC_Os07g03130 LOC_Os07g03160 LOC_Os07g03180 LOC_Os07g03190 LOC_Os07g03200 LOC_Os07g03230 LOC_Os07g03250 LOC_Os07g03260 LOC_Os07g03270 LOC_Os07g03288 LOC_Os07g03328 LOC_Os07g03377 LOC_Os07g03409 LOC_Os07g03418 LOC_Os07g03499 LOC_Os07g03600 LOC_Os07g03610 LOC_Os07g03620 LOC_Os07g03640 LOC_Os07g03690 LOC_Os07g03740 LOC_Os07g03750 LOC_Os07g03760
LOC_Os07g03780 LOC_Os07g03910 LOC_Os07g03980 LOC_Os07g04000 LOC_Os07g04050 LOC_Os07g04090 LOC_Os07g04150 LOC_Os07g04160 LOC_Os07g04170 LOC_Os07g04180 LOC_Os07g04200 LOC_Os07g04220 LOC_Os07g04230 LOC_Os07g04240 LOC_Os07g04260 LOC_Os07g04280 LOC_Os07g04300 LOC_Os07g04310 LOC_Os07g04370 LOC_Os07g04380 LOC_Os07g04510 LOC_Os07g04530 LOC_Os07g04540 LOC_Os07g04550 LOC_Os07g04580
LOC_Os07g04590 LOC_Os07g04620 LOC_Os07g04650 LOC_Os07g04700 LOC_Os07g04750 LOC_Os07g04800 LOC_Os07g04830 LOC_Os07g04850 LOC_Os07g04860 LOC_Os07g04970 LOC_Os07g04990 LOC_Os07g05020 LOC_Os07g05070 LOC_Os07g05110 LOC_Os07g05120 LOC_Os07g05160 LOC_Os07g05180 LOC_Os07g05190 LOC_Os07g05210 LOC_Os07g05230 LOC_Os07g05270 LOC_Os07g05290 LOC_Os07g05310 LOC_Os07g05320 LOC_Os07g05350
LOC_Os07g05420 LOC_Os07g05440 LOC_Os07g05450 LOC_Os07g05500 LOC_Os07g05510 LOC_Os07g05520 LOC_Os07g05580 LOC_Os07g05620 LOC_Os07g05650 LOC_Os07g05670 LOC_Os07g05680 LOC_Os07g05690 LOC_Os07g05700 LOC_Os07g05720 LOC_Os07g05740 LOC_Os07g05800 LOC_Os07g05830 LOC_Os07g05890 LOC_Os07g05900 LOC_Os07g05920 LOC_Os07g05930 LOC_Os07g05940 LOC_Os07g05960 LOC_Os07g05970 LOC_Os07g06060
LOC_Os07g06080 LOC_Os07g06130 LOC_Os07g06240 LOC_Os07g06410 LOC_Os07g06440 LOC_Os07g06450 LOC_Os07g06460 LOC_Os07g06500 LOC_Os07g06560 LOC_Os07g06610 LOC_Os07g06700 LOC_Os07g06730 LOC_Os07g06750 LOC_Os07g06760 LOC_Os07g06790 LOC_Os07g06800 LOC_Os07g06810 LOC_Os07g06860 LOC_Os07g06890 LOC_Os07g06960 LOC_Os07g06980 LOC_Os07g06990 LOC_Os07g07000 LOC_Os07g07010 LOC_Os07g07030
LOC_Os07g07040 LOC_Os07g07094 LOC_Os07g07160 LOC_Os07g07170 LOC_Os07g07194 LOC_Os07g07210 LOC_Os07g07220 LOC_Os07g07240 LOC_Os07g07260 LOC_Os07g07290 LOC_Os07g07320 LOC_Os07g07360 LOC_Os07g07440 LOC_Os07g07450 LOC_Os07g07480 LOC_Os07g07500 LOC_Os07g07510 LOC_Os07g07520 LOC_Os07g07530 LOC_Os07g07540 LOC_Os07g07590 LOC_Os07g07610 LOC_Os07g07620 LOC_Os07g07654 LOC_Os07g07670
LOC_Os07g07680 LOC_Os07g07709 LOC_Os07g07740 LOC_Os07g07800 LOC_Os07g07820 LOC_Os07g07870 LOC_Os07g07890 LOC_Os07g07910 LOC_Os07g07990 LOC_Os07g08030 LOC_Os07g08040 LOC_Os07g08050 LOC_Os07g08060 LOC_Os07g08070 LOC_Os07g08120 LOC_Os07g08140 LOC_Os07g08150 LOC_Os07g08160 LOC_Os07g08170 LOC_Os07g08180 LOC_Os07g08190 LOC_Os07g08230 LOC_Os07g08260 LOC_Os07g08300 LOC_Os07g08320
LOC_Os07g08330 LOC_Os07g08340 LOC_Os07g08380 LOC_Os07g08410 LOC_Os07g08430 LOC_Os07g08460 LOC_Os07g08470 LOC_Os07g08480 LOC_Os07g08490 LOC_Os07g08520 LOC_Os07g08530 LOC_Os07g08540 LOC_Os07g08550 LOC_Os07g08660 LOC_Os07g08710 LOC_Os07g08729 LOC_Os07g08770 LOC_Os07g08780 LOC_Os07g08790 LOC_Os07g08810 LOC_Os07g08850 LOC_Os07g08890 LOC_Os07g08920 LOC_Os07g09030 LOC_Os07g09040
LOC_Os07g09060 LOC_Os07g09100 LOC_Os07g09120 LOC_Os07g09150 LOC_Os07g09190 LOC_Os07g09200 LOC_Os07g09230 LOC_Os07g09240 LOC_Os07g09320 LOC_Os07g09330 LOC_Os07g09370 LOC_Os07g09430 LOC_Os07g09450 LOC_Os07g09470 LOC_Os07g09480 LOC_Os07g09490 LOC_Os07g09520 LOC_Os07g09530 LOC_Os07g09580 LOC_Os07g09590 LOC_Os07g09610 LOC_Os07g09620 LOC_Os07g09630 LOC_Os07g09660 LOC_Os07g09710
LOC_Os07g09720 LOC_Os07g09750 LOC_Os07g09760 LOC_Os07g09770 LOC_Os07g09814 LOC_Os07g09914 LOC_Os07g09950 LOC_Os07g09960 LOC_Os07g09970 LOC_Os07g09990 LOC_Os07g10000 LOC_Os07g10080 LOC_Os07g10120 LOC_Os07g10130 LOC_Os07g10139 LOC_Os07g10160 LOC_Os07g10170 LOC_Os07g10180 LOC_Os07g10190 LOC_Os07g10240 LOC_Os07g10250 LOC_Os07g10290 LOC_Os07g10300 LOC_Os07g10340 LOC_Os07g10360
LOC_Os07g10370 LOC_Os07g10380 LOC_Os07g10400 LOC_Os07g10540 LOC_Os07g10620 LOC_Os07g10640 LOC_Os07g10660 LOC_Os07g10690 LOC_Os07g10710 LOC_Os07g10720 LOC_Os07g10730 LOC_Os07g10800 LOC_Os07g10810 LOC_Os07g10830 LOC_Os07g10870 LOC_Os07g10900 LOC_Os07g10940 LOC_Os07g10950 LOC_Os07g11000 LOC_Os07g11010 LOC_Os07g11020 LOC_Os07g11030 LOC_Os07g11050 LOC_Os07g11070 LOC_Os07g11100
LOC_Os07g11110 LOC_Os07g11130 LOC_Os07g11180 LOC_Os07g11280 LOC_Os07g11310 LOC_Os07g11340 LOC_Os07g11430 LOC_Os07g11440 LOC_Os07g11450 LOC_Os07g11500 LOC_Os07g11530 LOC_Os07g11550 LOC_Os07g11580 LOC_Os07g11590 LOC_Os07g11710 LOC_Os07g11830 LOC_Os07g11980 LOC_Os07g12090 LOC_Os07g12110 LOC_Os07g12220 LOC_Os07g12250 LOC_Os07g12270 LOC_Os07g12280 LOC_Os07g12290 LOC_Os07g12300
LOC_Os07g12320 LOC_Os07g12330 LOC_Os07g12380 LOC_Os07g12390 LOC_Os07g12400 LOC_Os07g12430 LOC_Os07g12480 LOC_Os07g12510 LOC_Os07g12520 LOC_Os07g12530 LOC_Os07g12570 LOC_Os07g12590 LOC_Os07g12600 LOC_Os07g12630 LOC_Os07g12640 LOC_Os07g12650 LOC_Os07g12660 LOC_Os07g12700 LOC_Os07g12710 LOC_Os07g12720 LOC_Os07g12740 LOC_Os07g12750 LOC_Os07g12760 LOC_Os07g12770 LOC_Os07g12790
LOC_Os07g12810 LOC_Os07g12830 LOC_Os07g12880 LOC_Os07g12890 LOC_Os07g12900 LOC_Os07g12910 LOC_Os07g12970 LOC_Os07g12980 LOC_Os07g13010 LOC_Os07g13040 LOC_Os07g13050 LOC_Os07g13100 LOC_Os07g13120 LOC_Os07g13130 LOC_Os07g13140 LOC_Os07g13180 LOC_Os07g13190 LOC_Os07g13220 LOC_Os07g13319 LOC_Os07g13430 LOC_Os07g13440 LOC_Os07g13460 LOC_Os07g13550 LOC_Os07g13570 LOC_Os07g13600
LOC_Os07g13660 LOC_Os07g13700 LOC_Os07g13770 LOC_Os07g13800 LOC_Os07g13840 LOC_Os07g13860 LOC_Os07g13870 LOC_Os07g13880 LOC_Os07g13900 LOC_Os07g13920 LOC_Os07g13930 LOC_Os07g13940 LOC_Os07g13980 LOC_Os07g14020 LOC_Os07g14060 LOC_Os07g14080 LOC_Os07g14090 LOC_Os07g14180 LOC_Os07g14200 LOC_Os07g14220 LOC_Os07g14250 LOC_Os07g14260 LOC_Os07g14320 LOC_Os07g14330 LOC_Os07g14350
LOC_Os07g14370 LOC_Os07g14400 LOC_Os07g14440 LOC_Os07g14460 LOC_Os07g14480 LOC_Os07g14530 LOC_Os07g14590 LOC_Os07g14620 LOC_Os07g14630 LOC_Os07g14640 LOC_Os07g14660 LOC_Os07g14670 LOC_Os07g14680 LOC_Os07g14750 LOC_Os07g14810 LOC_Os07g14840 LOC_Os07g14930 LOC_Os07g14940 LOC_Os07g15030 LOC_Os07g15090 LOC_Os07g15120 LOC_Os07g15190 LOC_Os07g15240 LOC_Os07g15280 LOC_Os07g15350
LOC_Os07g15390 LOC_Os07g15440 LOC_Os07g15500 LOC_Os07g15540 LOC_Os07g15560 LOC_Os07g15580 LOC_Os07g15630 LOC_Os07g15640 LOC_Os07g15650 LOC_Os07g15660 LOC_Os07g15670 LOC_Os07g15700 LOC_Os07g15760 LOC_Os07g15800 LOC_Os07g15860 LOC_Os07g15880 LOC_Os07g15990 LOC_Os07g16040 LOC_Os07g16100 LOC_Os07g16110 LOC_Os07g16150 LOC_Os07g16170 LOC_Os07g16180 LOC_Os07g16210 LOC_Os07g16240
LOC_Os07g16330 LOC_Os07g16350 LOC_Os07g16380 LOC_Os07g16440 LOC_Os07g16460 LOC_Os07g16540 LOC_Os07g16590 LOC_Os07g16660 LOC_Os07g16780 LOC_Os07g16840 LOC_Os07g16920 LOC_Os07g16960 LOC_Os07g16980 LOC_Os07g16990 LOC_Os07g17040 LOC_Os07g17060 LOC_Os07g17070 LOC_Os07g17140 LOC_Os07g17200 LOC_Os07g17230 LOC_Os07g17320 LOC_Os07g17340 LOC_Os07g17360 LOC_Os07g17390 LOC_Os07g17460
LOC_Os07g17470 LOC_Os07g17490 LOC_Os07g17510 LOC_Os07g17520 LOC_Os07g17560 LOC_Os07g17570 LOC_Os07g17680 LOC_Os07g17730 LOC_Os07g17760 LOC_Os07g17870 LOC_Os07g17900 LOC_Os07g17910 LOC_Os07g17930 LOC_Os07g17950 LOC_Os07g18050 LOC_Os07g18090 LOC_Os07g18100 LOC_Os07g18130 LOC_Os07g18140 LOC_Os07g18180 LOC_Os07g18210 LOC_Os07g18250 LOC_Os07g18290 LOC_Os07g18330 LOC_Os07g18340
